Lipopolysaccharide Biosynthesis / Recycling in Dietzia maris DSM 43672
Subsystem of EMBL GEMs Dietzia maris DSM 43672, a genome-scale metabolic model of Dietzia maris DSM 43672. It holds 4 reactions.
The model file names no subsystems; reactions are grouped by the subsystem or pathway that their identifiers have in BiGG, VMH, KEGG or MetaCyc, so a group may be only a fragment of its pathway.

reaction | equation | compartment | EC | gene rule | PMID
OGLT: Galactosyltransferase LPS O antigen biosynthesis | Undecaprenyl phosphate + UDPgalactose → UMP + Undecaprenyl-diphosphate-galactose | cytosol | - | - | -
ORLT: Rhamnosyl transferase LPS O antigen biosynthesis | DTDP-L-rhamnose + Undecaprenyl-diphosphate-galactose → DTDP + H+ + Undecaprenyl-diphosphate-galactose-rhamnose | cytosol | - | - | -
OMLT: Mannosyl transferase LPS O antigen biosynthesis | GDP-D-mannose + Undecaprenyl-diphosphate-galactose-rhamnose → GDP + H+ + Undecaprenyl-diphosphate-galactose-rhamnose-mannose | cytosol | - | - | -
OALT: Abequosyl transferase LPS O antigen biosynthesis | Undecaprenyl-diphosphate-galactose-rhamnose-mannose + CDP-abequose → CDP + H+ + Undecaprenyl diphosphate galactose-rhamnose-mannose-abequose | cytosol | - | - | -